MapMan bin: Protein modification > phosphorylation > TKL protein kinase superfamily > receptor-like protein kinase (RLCK-VI)
Species: Solanum lycopersicum
Database: MapMan bin assignment (PLAZA 5.0)
Identifier: 18.4.1.36
Parent bin: Protein modification > phosphorylation > TKL protein kinase superfamily

Genes assigned to this bin (12):
LOC101243824, LOC101248571, LOC101253154, LOC101256623, LOC101256823, LOC101265279, LOC101265487, LOC101265650, LOC101267907, Solyc04g014410.4, Solyc07g006620.4, Solyc11g010730.3
